Organism: Parasutterella muris. Proteins placed by automatic annotation (unreviewed entries).

Sub-pathway: 7,8-dihydrofolate from 2-amino-4-hydroxy-6-hydroxymethyl-7,8-dihydropteridine diphosphate and 4-aminobenzoate
Step 1 of 2: dihydropteroate synthase (EC 2.5.1.15). Genes: folP (E5987_07750, A0A6L6YJQ1)
  (7,8-dihydropterin-6-yl)methyl diphosphate + 4-aminobenzoate = 7,8-dihydropteroate + diphosphate [RHEA:19949]
Step 2 of 2: tetrahydrofolate synthase (EC 6.3.2.17); dihydrofolate synthase (EC 6.3.2.12). Genes: folC (E5987_08825, A0A6L6YKK2)
  (6S)-5,6,7,8-tetrahydrofolyl-(gamma-L-Glu)(n) + L-glutamate + ATP = (6S)-5,6,7,8-tetrahydrofolyl-(gamma-L-Glu)(n+1) + ADP + phosphate + H(+) [RHEA:10580]
  7,8-dihydropteroate + L-glutamate + ATP = 7,8-dihydrofolate + ADP + phosphate + H(+) [RHEA:23584]
  (6R)-5,10-methylenetetrahydrofolyl-(gamma-L-Glu)(n) + L-glutamate + ATP = (6R)-5,10-methylenetetrahydrofolyl-(gamma-L-Glu)(n+1) + ADP + phosphate + H(+) [RHEA:51912]
  10-formyltetrahydrofolyl-(gamma-L-Glu)(n) + L-glutamate + ATP = 10-formyltetrahydrofolyl-(gamma-L-Glu)(n+1) + ADP + phosphate + H(+) [RHEA:51904]

Sub-pathway: 5,6,7,8-tetrahydrofolate from 7,8-dihydrofolate
Step 1 of 1: dihydrofolate reductase (EC 1.5.1.3). Genes: E5987_02655 (A0A6L6YET6)
  (6S)-5,6,7,8-tetrahydrofolate + NADP(+) = 7,8-dihydrofolate + NADPH + H(+) [RHEA:15009]

Not placed at a step:
Other members. Genes: folK (E5987_08510, A0A6L6YKE3)

Pathway: tetrahydrofolate biosynthesis (cofactor biosynthesis) in Parasutterella muris.
